Glycine, serine and threonine metabolism - Methanothermococcus jasoni
KEGG pathway meax00260
Organism: Methanothermococcus jasoni (Prokaryotes > Archaea > Methanobacteriota > Methanothermococcus)
The steps and any description are KEGG's general ones. This genome's genes are matched to them by orthology.
Only part of this genome's gene assignments is listed here.
Class: Metabolism > Amino acid metabolism

[Reactions]
- 4-Phospho-L-aspartate => L-Aspartate 4-semialdehyde. L-Aspartate 4-semialdehyde + Orthophosphate + NADP+ <=> 4-Phospho-L-aspartate + NADPH + H+ (R02291, EC 1.2.1.11). Catalysed by aspartate-semialdehyde dehydrogenase: asd (Mjas_03155).
- O-Phospho-L-serine => L-Serine. O-Phospho-L-serine + H2O <=> L-Serine + Orthophosphate (R00582, EC 3.1.3.3). Catalysed by phosphoserine phosphatase: serB (Mjas_00500).
- Dihydrolipoylprotein => Lipoylprotein. Dihydrolipoylprotein + NAD+ <=> Lipoylprotein + NADH + H+ (R03815, EC 1.8.1.4). Catalysed by dihydrolipoyl dehydrogenase: Mjas_04930.
- 2-Phospho-D-glycerate <=> 3-Phospho-D-glycerate (R01518, EC 5.4.2.12). Catalysed by 2,3-bisphosphoglycerate-independent phosphoglycerate mutase: Mjas_01015, apgM (Mjas_05725).
